# Bacterial secretion system - Megasphaera hexanoica
KEGG pathway mhw03070
Organism: Megasphaera hexanoica (Prokaryotes > Bacteria > other Bacillota > Megasphaera)
Derived from the reference map by orthology, which does not show that the pathway is active here.
Class: Environmental Information Processing > Membrane transport

[Genes]
  ACT01_00150: hypothetical protein [K02456]
  ACT01_00165: type II/IV secretion system protein [K02454; EC 7.4.2.8]
  ACT01_05360: preprotein translocase subunit SecD [K03072]
  ACT01_05365: preprotein translocase subunit SecF [K03074]
  ACT01_13285: preprotein translocase subunit SecE [K03073]
  ACT01_06545: preprotein translocase subunit SecG [K03075]
  ACT01_11705: preprotein translocase subunit SecY [K03076]
  ACT01_05355: preprotein translocase subunit YajC [K03210]
  ACT01_01985: hypothetical protein [K03217]
  secA (ACT01_09910): preprotein translocase subunit SecA [K03070; EC 7.4.2.8]
  ACT01_10190: signal recognition particle-docking protein FtsY [K03110]
  ACT01_07310: signal recognition particle [K03106; EC 3.6.5.4]
  ACT01_04375: hypothetical protein [K03116]
  ACT01_08415: translocase [K03116]
  ACT01_04380: preprotein translocase subunit TatC [K03118]
